Molybdopterin biosynthesis in Neolecta irregularis DAH-3

Class: Cofactor biosynthesis. Proteins placed by automatic annotation (unreviewed entries).

Member: cyclic pyranopterin monophosphate synthase (EC 4.6.1.17). Genes: NEOLI_002655 (A0A1U7LIM5)
  (8S)-3',8-cyclo-7,8-dihydroguanosine 5'-triphosphate = cyclic pyranopterin phosphate + diphosphate [RHEA:49580]
Other members. Genes: NEOLI_003378 (A0A1U7LK21), NEOLI_001260 (A0A1U7LLY0)
